Organism: Syntrophobotulus glycolicus DSM 8271, genome GCF_000190635.1 (Clostridia); 10 of 12 orthologous groups of one pathway present.

- MetL1, Aspartate kinase (COG0527; EC 2.7.2.4): SGLY_RS11225 (WP_013625388.1, 409 aa)
  L-aspartate + ATP = 4-phospho-L-aspartate + ADP
- Asd, Aspartate-semialdehyde dehydrogenase (COG0136; EC 1.2.1.11): SGLY_RS11230 (WP_013625389.1, 330 aa)
  L-aspartate 4-semialdehyde + phosphate + NADP(+) = 4-phospho-L-aspartate + NADPH + H(+)
- DapA, 4-hydroxy-tetrahydrodipicolinate synthase (COG0329; EC 4.3.3.7): SGLY_RS11220 (WP_013625387.1, 295 aa)
  L-aspartate 4-semialdehyde + pyruvate = (2S,4S)-4-hydroxy-2,3,4,5-tetrahydrodipicolinate + H2O + H(+)
- DapB, 4-hydroxy-tetrahydrodipicolinate reductase (COG0289; EC 1.17.1.8): SGLY_RS11245 (WP_013625392.1, 267 aa)
  (1) (S)-2,3,4,5-tetrahydrodipicolinate + NAD(+) + H2O = (2S,4S)-4-hydroxy-2,3,4,5-tetrahydrodipicolinate + NADH + H(+). (2) (S)-2,3,4,5-tetrahydrodipicolinate + NADP(+) + H2O = (2S,4S)-4-hydroxy-2,3,4,5-tetrahydrodipicolinate + NADPH + H(+)
- AbgB, N-acetyldiaminopimelate deacetylase (COG1473; EC 3.5.1.47): SGLY_RS02230 (WP_013623665.1, 393 aa), SGLY_RS04670 (WP_013624140.1, 394 aa)
  N-acetyl-(2S,6S)-2,6-diaminopimelate + H2O = (2S,6S)-2,6-diaminopimelate + acetate
- DapF, Diaminopimelate epimerase (COG0253; EC 5.1.1.7): SGLY_RS03535 (WP_013623922.1, 282 aa)
  (2S,6S)-2,6-diaminopimelate = meso-2,6-diaminopimelate
- LysA, Diaminopimelate decarboxylase (COG0019; EC 4.1.1.20): SGLY_RS09215 (WP_013625017.1, 417 aa), SGLY_RS15915 (WP_013626169.1, 377 aa)
  meso-2,6-diaminopimelate + H(+) = L-lysine + CO2
- ARO8, 2-aminoadipate aminotransferase (COG1167; EC 2.6.1.39): SGLY_RS06580 (WP_013624492.1, 395 aa)
  L-2-aminoadipate + 2-oxoglutarate = 2-oxoadipate + L-glutamate
- Lys2b, 2-aminoadipate reductase (COG3320; EC 1.2.1.31): SGLY_RS04260 (WP_013624062.1, 1438 aa), SGLY_RS15855 (WP_013626156.1, 1449 aa)
  (1) (S)-2-amino-6-oxohexanoate + NADP(+) + H2O = L-2-aminoadipate + NADPH + 2 H(+). (2) (S)-2-amino-6-oxohexanoate + NAD(+) + H2O = L-2-aminoadipate + NADH + 2 H(+)
- Saccharopine reductase, EC 1.5.1.10 (COG1748): SGLY_RS15920 (WP_013626170.1, 399 aa)
Not found in this genome: DapD (COG2171), LysX (COG0189)

Pathway or system: Lysine biosynthesis.
